Proteasome - Streptomyces luomodiensis
KEGG pathway sluo03050
Organism: Streptomyces luomodiensis (Prokaryotes > Bacteria > Actinomycetota > Streptomyces)
Derived from the reference map by orthology, which does not show that the pathway is active here.
Class: Genetic Information Processing > Folding, sorting and degradation

[Genes]
  arc (PS467_09765): (GenBank) proteasome ATPase [K13527]
  prcA (PS467_09745): (GenBank) proteasome subunit alpha [K03432; EC 3.4.25.1]
  prcB (PS467_09750): (GenBank) proteasome subunit beta [K03433; EC 3.4.25.1]
